Organism: Sequoiadendron giganteum
Source: MapMan bin assignment (PLAZA 5.0)

Genes assigned to this bin (3):
- SEGI_35471
- SEGI_26542
- SEGI_28376

MapMan bin: Solute transport > channels > copper cation channel (COPT)
Identifier: 24.3.12
Parent bin: Solute transport > channels
